# Phytohormone action > abscisic acid > perception and signalling > receptor activities > recruitment factor (CAR)

Organism: Asparagus officinalis
Source: MapMan bin assignment (PLAZA 5.0)

Genes assigned to this bin (2):
- evm.TU.AsparagusV1_01.3129.V1.1
- evm.TU.AsparagusV1_06.1070.V1.1

Identifier: 11.1.2.1.2
Parent bin: Phytohormone action > abscisic acid > perception and signalling > receptor activities
